One subsystem of 16bestgem Fucus serratus MALE, a genome-scale metabolic model of Fucus serratus: 7 reactions and 52 genes.

1. CDPREDUCT-RXN
   CDP + a reduced thioredoxin => an oxidized thioredoxin + H2O + dCDP  (cytosol)
   Genes: (F_serratus_M_contig695_18063_1) or (F_serratus_M_contig876_20121_1) or (F_serratus_M_contig695_18064_1) or (F_serratus_M_contig785_19109_1) or (F_serratus_M_contig1088_812_1 and F_serratus_M_contig217_6747_1) or (F_serratus_M_contig680_17853_1 and F_serratus_M_contig695_18063_1 and F_serratus_M_contig163_4187_1 and F_serratus_M_contig695_18064_1) or (F_serratus_M_contig4_12400_1) or (F_serratus_M_contig825_19652_1) or (F_serratus_M_contig680_17853_1 and F_serratus_M_contig163_4187_1) or (F_serratus_M_contig163_4187_1) or (F_serratus_M_contig680_17853_1) or (F_serratus_M_contig8328_19719_1)

2. ATP:nucleoside-diphosphate phosphatransferase
   ATP + dCDP => ADP + dCTP  (cytosol)
   Genes: (F_serratus_M_contig309_9984_1) or (F_serratus_M_contig1444_3162_1) or (F_serratus_M_contig680_17853_1 and F_serratus_M_contig163_4187_1) or (F_serratus_M_contig2298_7177_1) or (F_serratus_M_contig1074_711_1 and F_serratus_M_contig1237_1792_1) or (F_serratus_M_contig58_16257_1) or (F_serratus_M_contig3060_9914_1) or (F_serratus_M_contig1237_1792_1) or (F_serratus_M_contig1074_711_1) or (F_serratus_M_contig695_18063_1) or (F_serratus_M_contig165_4283_1) or (F_serratus_M_contig58_16257_1 and F_serratus_M_contig165_4283_1) or (F_serratus_M_contig106_589_1) or (F_serratus_M_contig680_17853_1 and F_serratus_M_contig695_18063_1 and F_serratus_M_contig163_4187_1 and F_serratus_M_contig695_18064_1) or (F_serratus_M_contig219_6785_1) or (F_serratus_M_contig1256_1911_1) or (F_serratus_M_contig695_18064_1) or (F_serratus_M_contig680_17853_1) or (F_serratus_M_contig8328_19719_1) or (F_serratus_M_contig163_4187_1) or (F_serratus_M_contig111_1048_1)

3. ATP:dTMP phosphotransferase
   ATP + dTMP => ADP + dTDP  (cytosol)
   Genes: (F_serratus_M_contig1235_1781_1) or (F_serratus_M_contig340_10925_1)

4. ATP:nucleoside-diphosphate phosphatransferase
   ATP + dTDP => dTTP + ADP  (cytosol)
   Genes: (F_serratus_M_contig1074_711_1 and F_serratus_M_contig1237_1792_1) or (F_serratus_M_contig58_16257_1 and F_serratus_M_contig165_4283_1) or (F_serratus_M_contig3060_9914_1) or (F_serratus_M_contig309_9984_1) or (F_serratus_M_contig106_589_1) or (F_serratus_M_contig680_17853_1 and F_serratus_M_contig695_18063_1 and F_serratus_M_contig163_4187_1 and F_serratus_M_contig695_18064_1) or (F_serratus_M_contig1074_711_1) or (F_serratus_M_contig1237_1792_1) or (F_serratus_M_contig165_4283_1) or (F_serratus_M_contig695_18063_1) or (F_serratus_M_contig219_6785_1) or (F_serratus_M_contig1256_1911_1) or (F_serratus_M_contig58_16257_1) or (F_serratus_M_contig163_4187_1) or (F_serratus_M_contig2298_7177_1) or (F_serratus_M_contig111_1048_1) or (F_serratus_M_contig680_17853_1) or (F_serratus_M_contig1444_3162_1) or (F_serratus_M_contig695_18064_1) or (F_serratus_M_contig8328_19719_1) or (F_serratus_M_contig680_17853_1 and F_serratus_M_contig163_4187_1)

5. UDPREDUCT-RXN
   UDP + a reduced thioredoxin => dUDP + an oxidized thioredoxin + H2O  (cytosol)
   Genes: (F_serratus_M_contig163_4187_1) or (F_serratus_M_contig876_20121_1) or (F_serratus_M_contig695_18063_1) or (F_serratus_M_contig825_19652_1) or (F_serratus_M_contig785_19109_1) or (F_serratus_M_contig680_17853_1) or (F_serratus_M_contig1088_812_1 and F_serratus_M_contig217_6747_1) or (F_serratus_M_contig680_17853_1 and F_serratus_M_contig163_4187_1) or (F_serratus_M_contig680_17853_1 and F_serratus_M_contig695_18063_1 and F_serratus_M_contig163_4187_1 and F_serratus_M_contig695_18064_1) or (F_serratus_M_contig4_12400_1) or (F_serratus_M_contig695_18064_1) or (F_serratus_M_contig8328_19719_1)

6. ATP:nucleoside-diphosphate phosphatransferase
   ATP + dUDP => ADP + dUTP  (cytosol)
   Genes: (F_serratus_M_contig3060_9914_1) or (F_serratus_M_contig1444_3162_1) or (F_serratus_M_contig1237_1792_1) or (F_serratus_M_contig2298_7177_1) or (F_serratus_M_contig680_17853_1 and F_serratus_M_contig163_4187_1) or (F_serratus_M_contig1074_711_1) or (F_serratus_M_contig695_18063_1) or (F_serratus_M_contig165_4283_1) or (F_serratus_M_contig58_16257_1) or (F_serratus_M_contig309_9984_1) or (F_serratus_M_contig1074_711_1 and F_serratus_M_contig1237_1792_1) or (F_serratus_M_contig58_16257_1 and F_serratus_M_contig165_4283_1) or (F_serratus_M_contig106_589_1) or (F_serratus_M_contig680_17853_1 and F_serratus_M_contig695_18063_1 and F_serratus_M_contig163_4187_1 and F_serratus_M_contig695_18064_1) or (F_serratus_M_contig219_6785_1) or (F_serratus_M_contig1256_1911_1) or (F_serratus_M_contig163_4187_1) or (F_serratus_M_contig111_1048_1) or (F_serratus_M_contig680_17853_1) or (F_serratus_M_contig695_18064_1) or (F_serratus_M_contig8328_19719_1)

7. nucleoside-triphosphate diphosphatase
   dUTP + H2O => H+ + dUMP + diphosphate  (cytosol)
   Genes: (F_serratus_M_contig937_20744_1) or (F_serratus_M_contig1433_3103_1) or (F_serratus_M_contig490_14588_1 and F_serratus_M_contig268_8592_1) or (F_serratus_M_contig12_1557_1) or (F_serratus_M_contig125_1893_1) or (F_serratus_M_contig142_3028_1) or (F_serratus_M_contig2660_8515_1) or (F_serratus_M_contig148_3314_1) or (F_serratus_M_contig48_14371_1) or (F_serratus_M_contig879_20139_1) or (F_serratus_M_contig93_20696_1) or (F_serratus_M_contig6761_17787_1) or (F_serratus_M_contig577_16182_1) or (F_serratus_M_contig488_14528_1) or (F_serratus_M_contig757_18825_1) or (F_serratus_M_contig236_7463_1) or (F_serratus_M_contig517_15141_1) or (F_serratus_M_contig1527_3597_1) or (F_serratus_M_contig13_2204_1) or (F_serratus_M_contig261_8403_1) or (F_serratus_M_contig5097_14990_1 and F_serratus_M_contig3783_11915_1 and F_serratus_M_contig6761_17787_1 and F_serratus_M_contig179_4899_1 and F_serratus_M_contig4592_13881_1 and F_serratus_M_contig2488_7928_1) or (F_serratus_M_contig261_8402_1 and F_serratus_M_contig261_8403_1)

Subsystem: pyrimidine deoxyribonucleotides de novo biosynthesis III